EMBL GEMs Leptospira licerasiae serovar Varillal str VAR 010: Arginine and proline metabolism
Organism: Leptospira licerasiae serovar Varillal str VAR 010
28 reactions and 26 genes.
The model file names no subsystems; reactions are grouped by the subsystem or pathway that their identifiers have in BiGG, VMH, KEGG or MetaCyc, so a group may be only a fragment of its pathway.

1. Acetylornithine deacetylase, EC 3.5.1.16
   N2-Acetyl-L-ornithine + H2O => Acetate + Ornithine  (cytosol)

2. Ornithine carbamoyltransferase, EC 2.1.3.3
   Carbamoyl phosphate + Ornithine <=> L-Citrulline + H+ + Phosphate  (cytosol)
   Genes: WP_008592021.1

3. Argininosuccinate synthase, EC 6.3.4.5
   L-Aspartate + ATP + L-Citrulline => AMP + N(omega)-(L-Arginino)succinate + H+ + Diphosphate  (cytosol)
   Genes: WP_008593880.1

4. Argininosuccinate lyase, EC 4.3.2.1
   N(omega)-(L-Arginino)succinate <=> L-Arginine + Fumarate  (cytosol)
   Genes: WP_008591707.1

5. Ornithine transaminase, EC 2.6.1.13
   2-Oxoglutarate + Ornithine => L-Glutamate + L-Glutamate 5-semialdehyde  (cytosol)
   Genes: WP_008589826.1

6. L-glutamate 5-semialdehyde dehydratase (spontaneous)
   L-Glutamate 5-semialdehyde => 1-Pyrroline-5-carboxylate + H+ + H2O  (cytosol)
   Genes: none (spontaneous)

7. 1-pyrroline-5-carboxylate dehydrogenase, EC 1.5.1.12
   1-Pyrroline-5-carboxylate + 2 H2O + NAD+ => L-Glutamate + H+ + NADH  (cytosol)
   Genes: WP_008593714.1 or WP_008595112.1

8. N-acetylglutamate synthase, EC 2.3.1.1
   Acetyl-CoA + L-Glutamate => N-Acetyl-L-glutamate + CoA + H+  (cytosol)
   Genes: WP_008589382.1

9. Acetylglutamate kinase, EC 2.7.2.8
   N-Acetyl-L-glutamate + ATP => N-Acetyl-L-glutamyl 5-phosphate + ADP  (cytosol)
   Genes: WP_010514502.1

10. N-acetyl-g-glutamyl-phosphate reductase, EC 1.2.1.38
   N-Acetyl-L-glutamate 5-semialdehyde + NADP+ + Phosphate <=> N-Acetyl-L-glutamyl 5-phosphate + H+ + NADPH  (cytosol)
   Genes: WP_008589637.1

11. Acetylornithine transaminase, EC 2.6.1.11
   N2-Acetyl-L-ornithine + 2-Oxoglutarate <=> N-Acetyl-L-glutamate 5-semialdehyde + L-Glutamate  (cytosol)
   Genes: WP_008589826.1

12. Glutamate 5-kinase, EC 2.7.2.11
   ATP + L-Glutamate => ADP + L-Glutamate 5-phosphate  (cytosol)
   Genes: WP_008593941.1

13. Glutamate-5-semialdehyde dehydrogenase, EC 1.2.1.41
   L-Glutamate 5-phosphate + H+ + NADPH => L-Glutamate 5-semialdehyde + NADP+ + Phosphate  (cytosol)
   Genes: WP_008595073.1

14. 2-keto-4-methylthiobutyrate transamination, EC 2.6.1.5, 2.6.1.57
   L-Glutamate + 2-keto-4-methylthiobutyrate => 2-Oxoglutarate + L-Methionine  (cytosol)
   Genes: WP_008594126.1

15. 4-aminobutyrate transaminase, EC 2.6.1.19
   4-Aminobutanoate + 2-Oxoglutarate => L-Glutamate + Succinic semialdehyde  (cytosol)
   Genes: WP_008589142.1

16. Succinate-semialdehyde dehydrogenase (NAD), EC 1.2.1.24
   H2O + NAD+ + Succinic semialdehyde => 2 H+ + NADH + Succinate  (cytosol)
   Genes: WP_008591532.1 or WP_008595630.1

17. Succinate-semialdehyde dehydrogenase (NADP), EC 1.2.1.79
   H2O + NADP+ + Succinic semialdehyde => 2 H+ + NADPH + Succinate  (cytosol)
   Genes: WP_008595630.1

18. Putrescine Transaminase, EC 2.6.1.82
   2-Oxoglutarate + Putrescine => 4-Aminobutanal + L-Glutamate  (cytosol)

19. Aminobutyraldehyde dehydrogenase, EC 1.2.1.3
   4-Aminobutanal + H2O + NAD+ => 4-Aminobutanoate + 2 H+ + NADH  (cytosol)
   Genes: WP_008595768.1

20. Pyrroline-5-carboxylate reductase(nadh), EC 1.5.99.8
   1-Pyrroline-5-carboxylate + 2 H+ + NADH => NAD+ + L-Proline  (cytosol)
   Genes: WP_008592456.1

21. Proline dehydrogenase, EC 1.5.99.8
   FAD + L-Proline => 1-Pyrroline-5-carboxylate + FADH2 + H+  (cytosol)
   Genes: WP_008593714.1

22. Adenosylmethionine decarboxylase, EC 4.1.1.50
   S-Adenosyl-L-methionine + H+ => S-Adenosylmethioninamine + CO2  (cytosol)
   Genes: WP_085974979.1

23. Spermidine synthase, EC 2.5.1.16
   S-Adenosylmethioninamine + Putrescine => 5-Methylthioadenosine + H+ + Spermidine  (cytosol)
   Genes: WP_008589173.1 or WP_024863908.1

24. 5  methylthioadenosine phosphorylase, EC 2.4.2.28
   5-Methylthioadenosine + Phosphate => Adenine + 5-Methylthio-5-deoxy-D-ribose 1-phosphate  (cytosol)
   Genes: WP_008590665.1

25. 5-methylthioribose-1-phosphate isomerase, EC 5.3.1.23
   5-Methylthio-5-deoxy-D-ribose 1-phosphate <=> 5-Methylthio-5-deoxy-D-ribulose 1-phosphate  (cytosol)
   Genes: WP_008591957.1

26. 5-Methylthio-5-deoxy-D-ribulose 1-phosphate dehydratase, EC 4.2.1.109
   5-Methylthio-5-deoxy-D-ribulose 1-phosphate => H2O + 2,3-diketo-5-methylthio-1-phosphopentane  (cytosol)
   Genes: WP_008588958.1

27. 2,3-diketo-5-methylthio-1-phosphopentane degradation reaction
   H2O + O2 + 2,3-diketo-5-methylthio-1-phosphopentane => Formate + 2 H+ + Phosphate + 2-keto-4-methylthiobutyrate  (cytosol)

28. Carbamoyl-phosphate synthase (glutamine-hydrolysing), EC 6.3.5.5
   2 ATP + L-Glutamine + H2O + Bicarbonate => 2 ADP + Carbamoyl phosphate + L-Glutamate + 2 H+ + Phosphate  (cytosol)
   Genes: WP_008592901.1 or WP_008593577.1 or WP_008593663.1 or (WP_008593577.1 and WP_008593663.1)

Genes: WP_008589142.1, WP_008595768.1, WP_010514502.1, WP_008589382.1, WP_008589826.1, WP_085974979.1, WP_008589637.1, WP_008591707.1, WP_008593880.1, WP_008592901.1, WP_008593577.1, WP_008593663.1, WP_008595073.1, WP_008593941.1, WP_008588958.1, WP_008590665.1, WP_008591957.1, WP_008592021.1, WP_008593714.1, WP_008595112.1, WP_008592456.1, WP_008589173.1, WP_024863908.1, WP_008591532.1, WP_008595630.1, WP_008594126.1